Organism: Tolypocladium ophioglossoides CBS 100239. Proteins placed by automatic annotation (unreviewed entries).

Member: phosphatidylethanolamine N-methyltransferase (EC 2.1.1.17). Genes: TOPH_06606 (A0A0L0N4G1)
  a 1,2-diacyl-sn-glycero-3-phosphoethanolamine + S-adenosyl-L-methionine = a 1,2-diacyl-sn-glycero-3-phospho-N-methylethanolamine + S-adenosyl-L-homocysteine + H(+) [RHEA:11164]
Member: phosphatidyl-N-methylethanolamine N-methyltransferase (EC 2.1.1.71). Genes: TOPH_04820 (A0A0L0N9X7)
  a 1,2-diacyl-sn-glycero-3-phospho-N,N-dimethylethanolamine + S-adenosyl-L-methionine = a 1,2-diacyl-sn-glycero-3-phosphocholine + S-adenosyl-L-homocysteine + H(+) [RHEA:32739]
  a 1,2-diacyl-sn-glycero-3-phospho-N-methylethanolamine + S-adenosyl-L-methionine = a 1,2-diacyl-sn-glycero-3-phospho-N,N-dimethylethanolamine + S-adenosyl-L-homocysteine + H(+) [RHEA:32735]

Pathway: phosphatidylcholine biosynthesis (phospholipid metabolism) in Tolypocladium ophioglossoides CBS 100239.
